Secondary metabolism > terpenoids > isoprenyl diphosphate biosynthesis > geranyl diphosphate synthase complex
Dioscorea dumetorum, MapMan bin assignment (PLAZA 5.0)

Identifier: 9.1.3.1
Parent bin: Secondary metabolism > terpenoids > isoprenyl diphosphate biosynthesis
Child terms with annotated genes: Secondary metabolism > terpenoids > isoprenyl diphosphate biosynthesis > geranyl diphosphate synthase complex > regulatory subunit SSU/IDS12 (1)

Secondary metabolism > terpenoids > isoprenyl diphosphate biosynthesis > geranyl diphosphate synthase complex > regulatory subunit SSU/IDS12 (1):
DDU407G0694
